L-phenylalanine biosynthesis in Maribacter orientalis

Class: Amino-acid biosynthesis. Proteins placed by automatic annotation (unreviewed entries).

Sub-pathway: phenylpyruvate from prephenate
Step 1 of 1: prephenate dehydratase (EC 4.2.1.51). Genes: SAMN04488008_1105 (A0A1H7VXJ5)
  prephenate + H(+) = 3-phenylpyruvate + CO2 + H2O [RHEA:21648]
